L-threonine biosynthesis in Roseivirga echinicomitans

Class: Amino-acid biosynthesis. Proteins placed by automatic annotation (unreviewed entries).

Sub-pathway: L-threonine from L-aspartate
Step 1 of 5: aspartate kinase (EC 2.7.2.4). Genes: AWN68_17805 (A0A150XKH7), AWN68_02550 (A0A150XYF9)
  L-aspartate + ATP = 4-phospho-L-aspartate + ADP [RHEA:23776]
Step 2 of 5: aspartate-semialdehyde dehydrogenase (EC 1.2.1.11). Genes: asd (AWN68_03420, A0A150XYX6)
  L-aspartate 4-semialdehyde + phosphate + NADP(+) = 4-phospho-L-aspartate + NADPH + H(+) [RHEA:24284]
Step 5 of 5: threonine synthase (EC 4.2.3.1). Genes: AWN68_07225 (A0A150X9Z4)
  O-phospho-L-homoserine + H2O = L-threonine + phosphate [RHEA:10840]
